AGORA2 Streptococcus pleomorphus DSM 20574: Lysine metabolism
Organism: Streptococcus pleomorphus DSM 20574
8 reactions and 8 genes.

- N2-Acetyl-L-aminoadipyl-delta-phosphate + NADPH => N2-Acetyl-L-aminoadipate semialdehyde + NADP+ + phosphate in the cytosol. Lysine biosynthesis AAA pathway 2/AcetylCoA to Lysine, encoded by g.207294.CDS.1657.
- 2-Oxoglutarate + N6-Acetyl-LL-2,6-diaminoheptanedioate <=> N Acetyl L 2 amino 6 oxopimelate + L-glutamate in the cytosol. Acetyl-L,L-diaminopimelate aminotransferase (EC 2.6.1.-), no gene assigned.
- H2O + N6-Acetyl-LL-2,6-diaminoheptanedioate => LL-2,6-Diaminoheptanedioate + Acetate in the cytosol. N-acetyl-L,L-diaminopimelate deacetylase irreversible, encoded by g.207294.CDS.352.
- LL-2,6-Diaminoheptanedioate <=> meso-2,6-Diaminoheptanedioate in the cytosol. diaminopimelate epimerase (EC 5.1.1.7), encoded by g.207294.CDS.520.
- meso-2,6-Diaminoheptanedioate + H+ => CO2 + L-lysine in the cytosol. diaminopimelate decarboxylase (EC 4.1.1.20), encoded by g.207294.CDS.1932 or g.207294.CDS.687.
- L-Aspartate 4-semialdehyde + Pyruvate => 2,3-Dihydrodipicolinate + 2 H2O + H+ in the cytosol. dihydrodipicolinate synthase (EC 4.3.3.7), encoded by g.207294.CDS.28 or g.207294.CDS.75.
- 2,3-Dihydrodipicolinate + H+ + NADPH => NADP+ + 2,3,4,5-Tetrahydrodipicolinate in the cytosol. dihydrodipicolinate reductase (NADPH) (EC 1.3.1.26), encoded by g.207294.CDS.2.
- L-2-Amino-6-oxopimelate => H2O + H+ + 2,3,4,5-Tetrahydrodipicolinate in the cytosol. L-2-Amino-6-oxopimelate conversion to 2,3,4,5-Tetrahydrodipicolinate (spontaneous), no gene assigned.

Genes: g.207294.CDS.1657, g.207294.CDS.352, g.207294.CDS.1932, g.207294.CDS.687, g.207294.CDS.520, g.207294.CDS.2, g.207294.CDS.28, g.207294.CDS.75